# Protein modification > lipidation > Cys-linked prenylation > postprenylation processing > prenyl protease

Organism: Solanum tuberosum
Source: MapMan bin assignment (Mercator4 v7, UniTato)

Genes assigned to this bin (1):
- Soltu.DM.05G010450

Identifier: 18.3.3.3.2
Parent bin: Protein modification > lipidation > Cys-linked prenylation > postprenylation processing
